L-phenylalanine degradation in Legionella feeleii

Class: Amino-acid degradation. Proteins placed by automatic annotation (unreviewed entries).

Sub-pathway: acetoacetate and fumarate from L-phenylalanine
Step 1 of 6: phenylalanine 4-monooxygenase (EC 1.14.16.1). Genes: Lfee_2097 (A0A0W0TLB7)
  (6R)-L-erythro-5,6,7,8-tetrahydrobiopterin + L-phenylalanine + O2 = (4aS,6R)-4a-hydroxy-L-erythro-5,6,7,8-tetrahydrobiopterin + L-tyrosine [RHEA:20273]
